Siroheme biosynthesis in Fonticella tunisiensis

Class: Porphyrin-containing compound metabolism. Proteins placed by automatic annotation (unreviewed entries).

Sub-pathway: sirohydrochlorin from precorrin-2
Step 1 of 1: precorrin-2 dehydrogenase (EC 1.3.1.76). Genes: EDD71_1138 (A0A4R7KL89)
  precorrin-2 + NAD(+) = sirohydrochlorin + NADH + 2 H(+) [RHEA:15613]
